Organism: Marinobacter panjinensis. Proteins placed by automatic annotation (unreviewed entries).

Sub-pathway: 1-deoxy-D-xylulose 5-phosphate from D-glyceraldehyde 3-phosphate and pyruvate
Step 1 of 1: 1-deoxy-D-xylulose-5-phosphate synthase (EC 2.2.1.7). Genes: dxs (FDP08_16500, A0A4U6QTP1)
  D-glyceraldehyde 3-phosphate + pyruvate + H(+) = 1-deoxy-D-xylulose 5-phosphate + CO2 [RHEA:12605]

Pathway: 1-deoxy-D-xylulose 5-phosphate biosynthesis (metabolic intermediate biosynthesis) in Marinobacter panjinensis.
